# Protein degradation > peptidase families > threonine-type peptidase activities > GGT gamma-glutamyl transpeptidase

Organism: Cyanidioschyzon merolae
Source: MapMan bin assignment (Mercator4 X4, Ensembl Plants 39)

Genes assigned to this bin (2):
- CYME_CMQ101C (gamma-glutamyltransferase)
- CYME_CMM265C (gamma-glutamyltransferase)

Identifier: 19.5.4.1
Parent bin: Protein degradation > peptidase families > threonine-type peptidase activities
